# Pantothenate and CoA biosynthesis - Hyphococcus formosus
KEGG pathway hfo00770
Organism: Hyphococcus formosus (Prokaryotes > Bacteria > Alphaproteobacteria > Hyphococcus)
Derived from the reference map by orthology, which does not show that the pathway is active here.
Only part of this genome's gene assignments is listed here.
Class: Metabolism > Metabolism of cofactors and vitamins

## Reactions
- Pantetheine 4'-phosphate <=> Dephospho-CoA. ATP + Pantetheine 4'-phosphate <=> Diphosphate + Dephospho-CoA (R03035, EC 2.7.7.3). Catalysed by pantetheine-phosphate adenylyltransferase: coaD (ABFZ83_04890).
- Dephospho-CoA => CoA. ATP + Dephospho-CoA <=> ADP + CoA (R00130, EC 2.7.1.24). Catalysed by dephospho-CoA kinase: coaE (ABFZ83_11905).
- Pantetheine 4'-phosphate <=> Dephospho-CoA. Dephospho-CoA + H2O <=> Pantetheine 4'-phosphate + AMP (R03036, EC 3.6.1.9). Catalysed by nucleoside triphosphate diphosphatase: mazG (ABFZ83_04055).
- CoA + Apo-[acyl-carrier protein] => Acyl-carrier protein + Adenosine 3',5'-bisphosphate. CoA + Apo-[acyl-carrier protein] <=> Adenosine 3',5'-bisphosphate + Acyl-carrier protein (R01625, EC 2.7.8.7). Catalysed by holo-[acyl-carrier protein] synthase: acpS (ABFZ83_06120).
- Pyruvate => (S)-2-Acetolactate. (S)-2-Acetolactate + CO2 <=> 2 Pyruvate (R00226, EC 2.2.1.6). Catalysed by acetolactate synthase I/II/III large subunit: ABFZ83_03005; acetolactate synthase I/III small subunit: ilvN (ABFZ83_03010).
- (S)-2-Acetolactate => (R)-2,3-Dihydroxy-3-methylbutanoate. (R)-2,3-Dihydroxy-3-methylbutanoate + NADP+ <=> (S)-2-Acetolactate + NADPH + H+ (R04439, EC 1.1.1.86). Catalysed by ketol-acid reductoisomerase: ilvC (ABFZ83_03000).
- (R)-2,3-Dihydroxy-3-methylbutanoate => 3-Methyl-2-oxobutanoic acid. (R)-2,3-Dihydroxy-3-methylbutanoate <=> 3-Methyl-2-oxobutanoic acid + H2O (R04441, EC 4.2.1.9). Catalysed by dihydroxy-acid dehydratase: ilvD (ABFZ83_02995).

## Modules complete in this genome
- Valine/isoleucine biosynthesis, pyruvate => valine / 2-oxobutanoate => isoleucine (M00019)
- Coenzyme A biosynthesis, pantothenate => CoA (M00120)
